Organism: Lolium perenne
Source: MapMan bin assignment (PLAZA 5.0)

TREX/THO trafficking complex (19):
V3.Lp_chr1_0G19896, V3.Lp_chr1_0G4708, V3.Lp_chr2_0G24070, V3.Lp_chr3_0G12402, V3.Lp_chr3_0G6542, V3.Lp_chr3_0G9038, V3.Lp_chr4_0G13338, V3.Lp_chr4_0G19472, V3.Lp_chr4_0G28532, V3.Lp_chr5_0G11002, V3.Lp_chr5_0G11720, V3.Lp_chr5_0G9550, V3.Lp_chr6_0G12370, V3.Lp_chr6_0G16892, V3.Lp_chr6_0G20738, V3.Lp_chr7_0.1G11180, V3.Lp_chr7_0.1G2678, V3.Lp_chr7_0.1G5668, V3.Lp_chr7_0.1G8172

TREX-2 trafficking complex (7):
V3.Lp_chr3_0G18282, V3.Lp_chr2_0G4940, V3.Lp_chr1_0G6868, V3.Lp_chr4_0G20488, V3.Lp_chr2_0G3564, V3.Lp_chr1_0G14946, V3.Lp_chr5_0G12274

Remodeling (3):
V3.Lp_chr2_0G3048, V3.Lp_chr4_0G26044, V3.Lp_chr6_0G10956

MapMan bin: RNA processing > messenger ribonucleoparticle (mRNP) export
Identifier: 16.10
Parent bin: RNA processing
Child terms with annotated genes: RNA processing > messenger ribonucleoparticle (mRNP) export > TREX/THO mRNP trafficking complex (19); RNA processing > messenger ribonucleoparticle (mRNP) export > TREX-2 mRNP trafficking complex (7); RNA processing > messenger ribonucleoparticle (mRNP) export > mRNP remodeling (3)
